L-isoleucine biosynthesis in Deinococcus reticulitermitis

Class: Amino-acid biosynthesis. Proteins placed by automatic annotation (unreviewed entries).

Sub-pathway: 2-oxobutanoate from L-threonine
Step 1 of 1: threonine ammonia-lyase (EC 4.3.1.19). Genes: ilvA (SAMN04488058_103236, A0A1H6VNN2)
  L-threonine = 2-oxobutanoate + NH4(+) [RHEA:22108]

Sub-pathway: L-isoleucine from 2-oxobutanoate
Step 1 of 4: acetolactate synthase (EC 2.2.1.6). Genes: SAMN04488058_101151 (A0A1H6S7K2), SAMN04488058_101150 (A0A1H6SDK7)
  2 pyruvate + H(+) = (2S)-2-acetolactate + CO2 [RHEA:25249]
Step 2 of 4: ketol-acid reductoisomerase (NADP(+)) (EC 1.1.1.86); ketol-acid reductoisomerase [NAD(P)(+)] (EC 1.1.1.383). Genes: ilvC (SAMN04488058_101149, A0A1H6S1J2)
  (2R)-2,3-dihydroxy-3-methylbutanoate + NADP(+) = (2S)-2-acetolactate + NADPH + H(+) [RHEA:22068]
  (2R,3R)-2,3-dihydroxy-3-methylpentanoate + NADP(+) = (S)-2-ethyl-2-hydroxy-3-oxobutanoate + NADPH + H(+) [RHEA:13493]
Step 3 of 4: dihydroxy-acid dehydratase (EC 4.2.1.9). Genes: ilvD (SAMN04488058_101405, A0A1H6STF2)
  (2R,3R)-2,3-dihydroxy-3-methylpentanoate = (S)-3-methyl-2-oxopentanoate + H2O [RHEA:27694]
  (2R)-2,3-dihydroxy-3-methylbutanoate = 3-methyl-2-oxobutanoate + H2O [RHEA:24809]
Step 4 of 4: branched-chain-amino-acid transaminase (EC 2.6.1.42). Genes: SAMN04488058_11264 (A0A1H7AL40)
  L-leucine + 2-oxoglutarate = 4-methyl-2-oxopentanoate + L-glutamate [RHEA:18321]
  L-valine + 2-oxoglutarate = 3-methyl-2-oxobutanoate + L-glutamate [RHEA:24813]
  L-isoleucine + 2-oxoglutarate = (S)-3-methyl-2-oxopentanoate + L-glutamate [RHEA:24801]
